L-proline degradation into L-glutamate in Caballeronia calidae

Class: Amino-acid degradation. Proteins placed by automatic annotation (unreviewed entries).

Sub-pathway: L-glutamate from L-proline
Step 2 of 2: L-glutamate gamma-semialdehyde dehydrogenase (EC 1.2.1.88). Genes: AWB78_04386 (A0A158CU98)
  L-glutamate 5-semialdehyde + NAD(+) + H2O = L-glutamate + NADH + 2 H(+) [RHEA:30235]
Step 2 of 2: L-glutamate gamma-semialdehyde dehydrogenase (EC 1.2.1.88); proline dehydrogenase (EC 1.5.5.2). Genes: AWB78_00347 (A0A157ZAZ5), AWB78_04390 (A0A158CUT6)
  L-glutamate 5-semialdehyde + NAD(+) + H2O = L-glutamate + NADH + 2 H(+) [RHEA:30235]
  L-proline + a quinone = (S)-1-pyrroline-5-carboxylate + a quinol + H(+) [RHEA:23784]
